Organism: Hartmannibacter diazotrophicus E19T, genome GCF_900231165.1 (Alphaproteobacteria); 5 of 6 orthologous groups of one pathway present.

- GlnA, Glutamine synthetase (COG0174; EC 6.3.1.2): HDIA_RS02715 (WP_099554113.1, 457 aa), HDIA_RS04675 (WP_099554825.1, 478 aa), HDIA_RS04685 (WP_099554829.1, 456 aa), HDIA_RS04900 (WP_099554908.1, 346 aa), HDIA_RS12480 (WP_099556463.1, 469 aa), HDIA_RS13575 (WP_099556652.1, 457 aa), HDIA_RS15210 (WP_099556933.1, 455 aa), HDIA_RS17100 (WP_099557262.1, 434 aa)
- GltB1, Glutamate synthase domain 1 (COG0067; EC 1.4.1.13): HDIA_RS17115 (WP_099557265.1, 298 aa), HDIA_RS20510 (WP_245884311.1, 1554 aa)
- GltB2, Glutamate synthase domain 2 (COG0069; EC 1.4.1.13): HDIA_RS17105 (WP_099557263.1, 444 aa), HDIA_RS20510 (WP_245884311.1, 1554 aa)
- GltB3, Glutamate synthase domain 3 (COG0070; EC 1.4.1.13): HDIA_RS17110 (WP_099557264.1, 228 aa), HDIA_RS20510 (WP_245884311.1, 1554 aa)
- GltD, NADPH-dependent glutamate synthase small chain (COG0493; EC 1.4.1.13): HDIA_RS07315 (WP_099555573.1, 455 aa), HDIA_RS20515 (WP_099557846.1, 477 aa)
Not found in this genome: GdhA (COG0334)

Pathway or system: Glutamine biosynthesis.
